Organism: Fusarium oxysporum f. sp. raphani 54005. Proteins placed by automatic annotation (unreviewed entries).

Sub-pathway: CTP from UDP
Step 2 of 2: CTP synthase (glutamine hydrolyzing) (EC 6.3.4.2). Genes: FOQG_02954 (X0CU05)
  UTP + L-glutamine + ATP + H2O = CTP + L-glutamate + ADP + phosphate + 2 H(+) [RHEA:26426]

Pathway: CTP biosynthesis via de novo pathway (pyrimidine metabolism) in Fusarium oxysporum f. sp. raphani 54005.
